Organism: Coffea canephora
Source: MapMan bin assignment (PLAZA 5.0)

Genes assigned to this bin (1):
- Cc08_g06700

MapMan bin: Protein translocation > chloroplast > inner envelope TIC translocation system > redox regulon complex > component Tic55
Identifier: 23.1.3.5.2
Parent bin: Protein translocation > chloroplast > inner envelope TIC translocation system > redox regulon complex
